One subsystem of sjapgem S.japonica carotenoid curated, a genome-scale metabolic model of Saccharina japonica: 3 reactions and 4 genes.

1. xyloglucan XXLG oligosaccharide β-galactosidase
   XXLG xyloglucan oligosaccharide + H2O -> XXXG xyloglucan oligosaccharide + Galactose  (cytosol)
   Genes: (SJ10277) or (SJ03139) or (SJ14193) or (SJ04558)

2. xyloglucan XLXG oligosaccharide β-galactosidase
   XLXG xyloglucan oligosaccharide + H2O -> XXXG xyloglucan oligosaccharide + Galactose  (cytosol)
   Genes: (SJ10277) or (SJ03139) or (SJ04558) or (SJ14193)

3. xyloglucan XLLG oligosaccharide β-galactosidase
   XLLG xyloglucan oligosaccharide + 2 H2O -> 2 Galactose + XXXG xyloglucan oligosaccharide  (cytosol)
   Genes: (SJ10277) or (SJ03139) or (SJ14193) or (SJ04558)

Genes: SJ10277, SJ03139, SJ14193, SJ04558

Subsystem: xyloglucan degradation II (exoglucanase)